5-methoxycarbonylmethyl-2-thiouridine-tRNA biosynthesis in Cladophialophora psammophila CBS 110553

Class: tRNA modification. Proteins placed by automatic annotation (unreviewed entries).

Member: tRNA carboxymethyluridine synthase (EC 2.3.1.311). Genes: A1O5_04252 (W9WYR3)
  uridine(34) in tRNA + acetyl-CoA + S-adenosyl-L-methionine + H2O = 5-(carboxymethyl)uridine(34) in tRNA + 5'-deoxyadenosine + L-methionine + CoA + 2 H(+) [RHEA:61020]
Other members. Genes: A1O5_10757 (W9WDF3), NCS6 (A1O5_11222, W9WL21), A1O5_08720 (W9WSV7), A1O5_06682 (W9X100), A1O5_04523 (W9X3Z6), URM1 (A1O5_04529, W9X531), A1O5_01280 (W9X8H0), NCS2 (A1O5_01885, W9XY24)
